Organism: Marchantia polymorpha
Source: MapMan bin assignment (PLAZA 5.0)

Genes assigned to this bin (1):
- Mapoly0010s0086

MapMan bin: Coenzyme metabolism > tetrahydrofolate metabolism > folyl-polyglutamate synthetase
Identifier: 7.5.6
Parent bin: Coenzyme metabolism > tetrahydrofolate metabolism
